Tetrahydrofolate interconversion in Drosophila persimilis

Class: One-carbon metabolism. Proteins placed by automatic annotation (unreviewed entries).

Member: glycine hydroxymethyltransferase (EC 2.1.2.1). Genes: Dper\GL14967 (Dper_GL14967, B4H0B5)
  (6R)-5,10-methylene-5,6,7,8-tetrahydrofolate + glycine + H2O = (6S)-5,6,7,8-tetrahydrofolate + L-serine [RHEA:15481]
Member: methenyltetrahydrofolate cyclohydrolase (EC 3.5.4.9); methylenetetrahydrofolate dehydrogenase (NADP(+)) (EC 1.5.1.5); formate--tetrahydrofolate ligase (EC 6.3.4.3). Genes: Dper\GL11980 (Dper_GL11980, B4GLS8)
  (6R)-5,10-methenyltetrahydrofolate + H2O = (6R)-10-formyltetrahydrofolate + H(+) [RHEA:23700]
  (6R)-5,10-methylene-5,6,7,8-tetrahydrofolate + NADP(+) = (6R)-5,10-methenyltetrahydrofolate + NADPH [RHEA:22812]
  (6S)-5,6,7,8-tetrahydrofolate + formate + ATP = (6R)-10-formyltetrahydrofolate + ADP + phosphate [RHEA:20221]
Other members. Genes: Dper\GL22784 (Dper_GL22784, B4GZK6)
